A KEGG organism pathway
Organism: Andreesenella acetica (Prokaryotes > Bacteria > Clostridia > Andreesenella)
Derived from the reference map by orthology, which does not show that the pathway is active here.

Reaction sequence 1:
1) D-Glucose 1-phosphate => dTDP-glucose. dTTP + D-Glucose 1-phosphate <=> Diphosphate + dTDP-glucose (R02328, EC 2.7.7.24). Catalysed by glucose-1-phosphate thymidylyltransferase: rfbA (CACET_c17740).
2) dTDP-glucose => dTDP-4-oxo-6-deoxy-D-glucose. dTDP-glucose <=> dTDP-4-oxo-6-deoxy-D-glucose + H2O (R06513, EC 4.2.1.46). Catalysed by dTDP-glucose 4,6-dehydratase: rfbB (CACET_c17750).
3) dTDP-4-oxo-6-deoxy-D-glucose <=> dTDP-4-dehydro-beta-L-rhamnose (R06514, EC 5.1.3.13). Catalysed by dTDP-4-dehydrorhamnose 3,5-epimerase: rfbC (CACET_c17760).
4) dTDP-4-dehydro-beta-L-rhamnose => dTDP-L-rhamnose. dTDP-L-rhamnose + NADP+ <=> dTDP-4-dehydro-beta-L-rhamnose + NADPH + H+ (R02777, EC 1.1.1.133). Catalysed by dTDP-4-dehydrorhamnose reductase: rfbD (CACET_c17690).

Reaction sequence 2:
1) UDP-N-acetyl-alpha-D-glucosamine <=> UDP-N-acetyl-D-mannosamine (R00420, EC 5.1.3.14). Catalysed by UDP-N-acetylglucosamine 2-epimerase (non-hydrolysing): epsC (CACET_c01480), CACET_c02110.
2) UDP-N-acetyl-D-mannosamine => UDP-N-acetyl-D-mannosaminouronate. UDP-N-acetyl-D-mannosamine + 2 NAD+ + H2O <=> UDP-N-acetyl-D-mannosaminouronate + 2 NADH + 2 H+ (R03317, EC 1.1.1.336). Catalysed by UDP-N-acetyl-D-mannosaminuronic acid dehydrogenase: wecC (CACET_c01470).

Reaction sequence 3 (genes listed for only part of it):
1) UDP-N-acetyl-alpha-D-glucosamine => UDP-N-acetyl-2-amino-2-deoxy-D-glucuronate. UDP-N-acetyl-alpha-D-glucosamine + 2 NAD+ + H2O <=> UDP-N-acetyl-2-amino-2-deoxy-D-glucuronate + 2 NADH + 2 H+ (R00421, EC 1.1.1.136). Catalysed by UDP-N-acetyl-D-glucosamine/UDP-N-acetyl-D-galactosamine dehydrogenase: capL (CACET_c01400); UDP-N-acetyl-D-glucosamine dehydrogenase: ugd (CACET_c17700).
2) UDP-N-acetyl-2-amino-2-deoxy-D-glucuronate <=> UDP-N-acetyl-D-galactosaminuronic acid. Reaction R08706. No gene is listed for this step.
3) From the substrate of step 1: UDP-N-acetyl-alpha-D-glucosamine => UDP-N-acetyl-D-galactosamine. Reaction R00418. No gene is listed for this step.
4) UDP-N-acetyl-D-galactosamine => UDP-N-acetyl-D-galactosaminuronic acid. UDP-N-acetyl-D-galactosamine + 2 NAD+ + H2O <=> UDP-N-acetyl-D-galactosaminuronic acid + 2 NADH + 2 H+ (R06894, EC 1.1.1.-). Catalysed by UDP-N-acetyl-D-glucosamine/UDP-N-acetyl-D-galactosamine dehydrogenase: capL.

Further reactions:
* D-Mannose 1-phosphate <=> GDP-mannose. GTP + D-Mannose 1-phosphate <=> Diphosphate + GDP-mannose (R00885, EC 2.7.7.13). Catalysed by mannose-1-phosphate guanylyltransferase / phosphomannomutase: glmM1 (CACET_c05040).
* D-Glucose 1-phosphate <=> UDP-glucose. UTP + D-Glucose 1-phosphate <=> Diphosphate + UDP-glucose (R00289, EC 2.7.7.9). Catalysed by UTP--glucose-1-phosphate uridylyltransferase: galU (CACET_c01670).
* N-Acetyl-alpha-D-glucosamine 1-phosphate => UDP-N-acetyl-alpha-D-glucosamine. UTP + N-Acetyl-alpha-D-glucosamine 1-phosphate <=> Diphosphate + UDP-N-acetyl-alpha-D-glucosamine (R00416, EC 2.7.7.23). Catalysed by bifunctional UDP-N-acetylglucosamine pyrophosphorylase / glucosamine-1-phosphate N-acetyltransferase: gluM (CACET_c01040).

Compounds on the reference map, across all species:
UDP-glucose; UDP-N-acetyl-alpha-D-glucosamine; UDP-alpha-D-galactose; D-Fructose 6-phosphate; GDP-mannose; D-Glucose 1-phosphate; CMP-N-acetylneuraminate; UDP-glucuronate; UDP-N-acetyl-D-galactosamine; N-Acetylneuraminate; D-Mannose 6-phosphate; GDP-L-fucose; CDP-glucose; UDP-D-galacturonate; D-Mannose 1-phosphate; N-Acetyl-D-mannosamine; dTDP-4-dehydro-beta-L-rhamnose; dTDP-glucose; UDP-N-acetyl-D-mannosamine; CDP-4-dehydro-6-deoxy-D-glucose; GDP-4-dehydro-6-deoxy-D-mannose; CDP-abequose; UDP-L-iduronate; GDP-6-deoxy-D-talose; GDP-6-deoxy-D-mannose; dTDP-6-deoxy-beta-L-talose; dTDP-L-rhamnose; CDP-3,6-dideoxy-D-glucose; CDP-3,6-dideoxy-D-mannose; UDP-alpha-D-galactofuranose; dTDP-4-amino-4,6-dideoxy-D-glucose; CDP-4-dehydro-3,6-dideoxy-D-glucose; dTDP-4-amino-4,6-dideoxy-D-galactose; N-Acetyl-alpha-D-glucosamine 1-phosphate; UDP-N-acetyl-2-amino-2-deoxy-D-glucuronate; UDP-2-acetamido-4-dehydro-2,6-dideoxyglucose; UDP-2-acetamido-4-amino-2,4,6-trideoxy-alpha-D-glucose; dTDP-4-acetamido-4,6-dideoxy-D-glucose; UDP-N-acetyl-D-mannosaminouronate; dTDP-D-fucose; dTDP-4-oxo-6-deoxy-D-glucose; dTDP-3-oxo-6-deoxy-D-glucose; dTDP-3-amino-3,6-dideoxy-D-glucose; UDP-N-acetyl-D-galactosaminuronic acid; CDP-4-dehydro-3,6-dideoxy-D-glucose epimer; CDP-ascarylose; UDP-2,3-diacetamido-2,3-dideoxy-alpha-D-glucuronate; UDP-2,3-diacetamido-2,3-dideoxy-alpha-D-mannuronate; UDP-2-acetamido-2,6-dideoxy-beta-L-arabino-hexos-4-ulose; dTDP-3-amino-3,6-dideoxy-alpha-D-galactopyranose; dTDP-3-dehydro-6-deoxy-alpha-D-galactopyranose; UDP-4-amino-4,6-dideoxy-N-acetyl-beta-L-altrosamine; UDP-2,4-bis(acetamido)-2,4,6-trideoxy-beta-L-altropyranose; 2,4-Bis(acetamido)-2,4,6-trideoxy-beta-L-altropyranose; Pseudaminic acid; CMP-pseudaminic acid; dTDP-3-acetamido-3,6-dideoxy-alpha-D-galactopyranose; UDP-2-acetamido-3-amino-2,3-dideoxy-alpha-D-glucuronate; UDP-2-acetamido-2-deoxy-alpha-D-ribo-hex-3-uluronate; dTDP-4-acetamido-4,6-dideoxy-alpha-D-galactose; GDP-4-dehydro-3,6-dideoxy-alpha-D-mannose; GDP-beta-L-colitose; GDP-4-amino-4,6-dideoxy-alpha-D-mannose; GDP-4-acetamido-4,6-dideoxy-alpha-D-mannose; dTDP-alpha-D-fucofuranose; UDP-2-acetamido-2,6-dideoxy-beta-L-talose; UDP-2-acetamido-2,6-dideoxy-beta-L-lyxo-4-hexulose; UDP-N-acetyl-beta-L-fucosamine; UDP-2-acetamido-2-deoxy-alpha-D-galacturonamide; UDP-2,3-dideoxy-2-acetamido-3-acetamidino-alpha-D-mannuronic acid; UDP-2-acetamido-4-(D-alanylamino)-2,4,6-trideoxy-alpha-D-glucopyranose; UDP-2-acetamido-4-(D-alanylamino)-2,4,6-trideoxy-alpha-D-mannopyranose; 2-Acetamido-4-(D-alanylamino)-2,4,6-trideoxy-D-mannopyranose; 5-N-Acetyl-7-N-(D-alanyl)-legionaminic acid; CMP-5-N-acetyl-7-N-(D-alanyl)-legionaminic acid; UDP-2,4-diacetamido-2,4,6-trideoxy-beta-L-idose; UDP-2,4-diacetamido-2,4,6-trideoxy-beta-L-gulose; 2,4-Diacetamido-2,4,6-trideoxy-beta-L-gulose; 5,7-Diacetamido-3,5,7,9-tetradeoxy-L-glycero-D-galacto-non-2-ulosonic acid; CMP-5,7-diacetamido-3,5,7,9-tetradeoxy-L-glycero-D-galacto-non-2-ulosonic acid; dTDP-3-acetamido-3,6-dideoxy-alpha-D-glucose; UDP-2-acetamido-2,6-dideoxy-beta-L-mannose; UDP-2-acetamido-2,6-dideoxy-beta-L-glucose; UDP-2-acetamido-2,6-dideoxy-alpha-D-galactose; UDP-2-acetamido-2,6-dideoxy-alpha-D-glucose; UDP-2,6-dideoxy-2-acetamidino-beta-L-galactose; UDP-4-amino-4,6-dideoxy-N-acetyl-beta-L-idosamine; GDP-N-formyl-alpha-D-perosamine; UDP-2-acetamido-4-amino-2,4,6-trideoxy-D-galactose; UDP-2-acetamido-2-deoxy-L-altruronic acid

The pathway described above: O-Antigen nucleotide sugar biosynthesis - Andreesenella acetica
KEGG pathway cace00541
Class: Metabolism > Glycan biosynthesis and metabolism

The O-antigen is a repetitive glycan polymer with a repeat unit of two to six sugar residues, and comprises the outermost and immunogenic domain of the lipopolysaccharide (map00540). Most of the sugar residues are derived from nucleotide sugars and the genes for their biosynthesis seem to be well conserved among Gram-negative bacterial species. They include UDP-sugars synthesized from Glc-1P via UDP-Glc or from GlcNAc-1P via UDP-GlcNAc, GDP-sugars synthesized from Fru-6P via GDP-Man, and dTDP-sugars and CDP-sugars synthesized from Glc-1P via dTDP-Glc and CDP-Glc, respectively. CMP-sugars are also synthesized from UDP-GlcNAc. The O-antigen nucleotide sugar biosynthesis genes often form gene clusters with glycosyltransferase genes and other processing genes such as for translocation and polymerization.

Modules complete in this genome:
* dTDP-L-Rha biosynthesis, Glc-1P => dTDP-L-Rha (M00793)
* UDP-ManNAcA biosynthesis, UDP-GlcNAc => UDP-ManNAcA (M01014)

Related pathways:
* Amino sugar and nucleotide sugar metabolism
